Organism: Xenorhabdus bovienii str. kraussei Quebec. Proteins placed by automatic annotation (unreviewed entries).

Sub-pathway: glutaryl-CoA from L-lysine
Step 6 of 6: dihydrolipoyllysine-residue succinyltransferase (EC 2.3.1.61). Genes: sucB (XBKQ1_1370014, A0A077PC55)
  N(6)-[(R)-dihydrolipoyl]-L-lysyl-[protein] + succinyl-CoA = N(6)-[(R)-S(8)-succinyldihydrolipoyl]-L-lysyl-[protein] + CoA [RHEA:15213]

Pathway: L-lysine degradation via saccharopine pathway (amino-acid degradation) in Xenorhabdus bovienii str. kraussei Quebec.
